One subsystem of EMBL GEMs Haloechinothrix alba DSM 45207, a genome-scale metabolic model of Haloechinothrix alba DSM 45207: 3 reactions and 10 genes.
The model file names no subsystems; reactions are grouped by the subsystem or pathway that their identifiers have in BiGG, VMH, KEGG or MetaCyc, so a group may be only a fragment of its pathway.

1. Acetyl-CoA synthase (propionate), EC 6.2.1.17
   ATP + CoA + Propionate (n-C3:0) -> AMP + Propanoyl-CoA + Diphosphate  (cytosol)
   Genes: WP_089299856.1 or WP_089301229.1 or WP_089301905.1 or WP_089303418.1 or WP_089303512.1

2. Propionyl-CoA carboxylase, EC 6.4.1.3
   ATP + Bicarbonate + Propanoyl-CoA -> ADP + H+ + (S)-Methylmalonyl-CoA + Phosphate  (cytosol)
   Genes: (WP_089300227.1 and WP_089302777.1) or (WP_089302706.1 and WP_089302777.1) or (WP_089302706.1 and WP_089303235.1)

3. (S)-Methylmalonate semialdehyde:NAD+ oxidoreductase (CoA-propanoylating), EC 1.2.1.27
   CoA + NAD+ + (S)-Methylmalonate semialdehyde -> CO2 + NADH + Propanoyl-CoA  (cytosol)
   Genes: WP_089300390.1

Genes: WP_089299856.1, WP_089301229.1, WP_089301905.1, WP_089303418.1, WP_089303512.1, WP_089300390.1, WP_089300227.1, WP_089302777.1, WP_089302706.1, WP_089303235.1

Subsystem: Propanoate metabolism